Pathway: Glycolysis / Gluconeogenesis - Pseudolabrys taiwanensis
KEGG pathway ptaw00010
Organism: Pseudolabrys taiwanensis (Prokaryotes > Bacteria > Alphaproteobacteria > Pseudolabrys)
Projected from a reference pathway through KEGG orthologs, so not all of it need apply to this organism.
Class: Metabolism > Carbohydrate metabolism

[Gluconeogenesis, oxaloacetate => fructose-6P (module M00003, complete in this genome)]
(1) Oxaloacetate => Phosphoenolpyruvate. ATP + Oxaloacetate <=> ADP + Phosphoenolpyruvate + CO2 (R00341, EC 4.1.1.49). Catalysed by phosphoenolpyruvate carboxykinase (ATP): DW352_16065.
(2) Phosphoenolpyruvate <=> 2-Phospho-D-glycerate. 2-Phospho-D-glycerate <=> Phosphoenolpyruvate + H2O (R00658, EC 4.2.1.11). Catalysed by enolase 1/2/3: DW352_04660.
(3) 2-Phospho-D-glycerate <=> 3-Phospho-D-glycerate (R01518, EC 5.4.2.11). Catalysed by 2,3-bisphosphoglycerate-dependent phosphoglycerate mutase: DW352_17860.
(4) 3-Phospho-D-glycerate <=> 3-Phospho-D-glyceroyl phosphate. ATP + 3-Phospho-D-glycerate <=> ADP + 3-Phospho-D-glyceroyl phosphate (R01512, EC 2.7.2.3). Catalysed by phosphoglycerate kinase: DW352_11280.
(5) 3-Phospho-D-glyceroyl phosphate <=> D-Glyceraldehyde 3-phosphate. D-Glyceraldehyde 3-phosphate + Orthophosphate + NAD+ <=> 3-Phospho-D-glyceroyl phosphate + NADH + H+ (R01061, EC 1.2.1.12). Catalysed by glyceraldehyde 3-phosphate dehydrogenase (phosphorylating): gap (DW352_11275).
(6) D-Glyceraldehyde 3-phosphate <=> Glycerone phosphate (R01015, EC 5.3.1.1). Catalysed by triosephosphate isomerase (TIM): DW352_04620.
(7) Glycerone phosphate + D-Glyceraldehyde 3-phosphate <=> D-Fructose 1,6-bisphosphate. D-Fructose 1,6-bisphosphate <=> Glycerone phosphate + D-Glyceraldehyde 3-phosphate (R01068, EC 4.1.2.13). Catalysed by fructose-bisphosphate aldolase, class I: DW352_11285.
(8) D-Fructose 1,6-bisphosphate => D-Fructose 6-phosphate. D-Fructose 1,6-bisphosphate + H2O <=> D-Fructose 6-phosphate + Orthophosphate (R00762, EC 3.1.3.11). Catalysed by fructose-1,6-bisphosphatase II / sedoheptulose-1,7-bisphosphatase: glpX (DW352_03715).

[Pyruvate oxidation, pyruvate => acetyl-CoA (module M00307, complete in this genome)]
(1) Pyruvate + Thiamin diphosphate => 2-(alpha-Hydroxyethyl)thiamine diphosphate. Pyruvate + Thiamin diphosphate <=> 2-(alpha-Hydroxyethyl)thiamine diphosphate + CO2 (R00014, EC 1.2.4.1). Catalysed by pyruvate dehydrogenase E1 component subunit alpha: pdhA (DW352_04675); pyruvate dehydrogenase E1 component subunit beta: DW352_04680; pyruvate dehydrogenase E1 component: DW352_16220.
(2) 2-(alpha-Hydroxyethyl)thiamine diphosphate + Enzyme N6-(lipoyl)lysine <=> [Dihydrolipoyllysine-residue acetyltransferase] S-acetyldihydrolipoyllysine + Thiamin diphosphate (R03270, EC 1.2.4.1). Catalysed by pyruvate dehydrogenase E1 component subunit alpha: pdhA; pyruvate dehydrogenase E1 component subunit beta: DW352_04680; pyruvate dehydrogenase E1 component: DW352_16220.
(3) [Dihydrolipoyllysine-residue acetyltransferase] S-acetyldihydrolipoyllysine <=> Acetyl-CoA + Enzyme N6-(dihydrolipoyl)lysine. Acetyl-CoA + Enzyme N6-(dihydrolipoyl)lysine <=> CoA + [Dihydrolipoyllysine-residue acetyltransferase] S-acetyldihydrolipoyllysine (R02569, EC 2.3.1.12). Catalysed by pyruvate dehydrogenase E2 component (dihydrolipoyllysine-residue acetyltransferase): DW352_04685, DW352_21000.
  Alternative to steps 1-3: Pyruvate => Acetyl-CoA. Pyruvate + CoA + NAD+ <=> Acetyl-CoA + CO2 + NADH + H+ (R00209, EC 1.2.1.104). Catalysed by pyruvate dehydrogenase E1 component subunit alpha: pdhA; pyruvate dehydrogenase E1 component subunit beta: DW352_04680; pyruvate dehydrogenase E1 component: DW352_16220; dihydrolipoyl dehydrogenase: lpdA (DW352_04690), DW352_20055; pyruvate dehydrogenase E2 component (dihydrolipoyllysine-residue acetyltransferase): DW352_04685, DW352_21000. Alternatively: 2 Reduced ferredoxin + Acetyl-CoA + CO2 + 2 H+ <=> 2 Oxidized ferredoxin + Pyruvate + CoA (R01196, EC 1.2.7.11). Catalysed by 2-oxoglutarate/2-oxoacid ferredoxin oxidoreductase subunit alpha: DW352_03175, DW352_20760; 2-oxoglutarate/2-oxoacid ferredoxin oxidoreductase subunit beta: DW352_03170, DW352_20765.
(4) Enzyme N6-(dihydrolipoyl)lysine <=> Enzyme N6-(lipoyl)lysine. Enzyme N6-(dihydrolipoyl)lysine + NAD+ <=> Enzyme N6-(lipoyl)lysine + NADH + H+ (R07618, EC 1.8.1.4). Catalysed by dihydrolipoyl dehydrogenase: lpdA, DW352_20055.

[Glycolysis (Embden-Meyerhof pathway), glucose => pyruvate (module M00001, partly present)]
(1) alpha-D-Glucose => alpha-D-Glucose 6-phosphate. Reaction R01786 or R02189 or R09085. No gene is listed for this step.
(2) alpha-D-Glucose 6-phosphate <=> D-Fructose 6-phosphate (R13199, EC 5.3.1.9). Catalysed by glucose-6-phosphate isomerase: DW352_24960.
(3) D-Fructose 6-phosphate => D-Fructose 1,6-bisphosphate. ATP + D-Fructose 6-phosphate <=> ADP + D-Fructose 1,6-bisphosphate (R00756, EC 2.7.1.11). Catalysed by 6-phosphofructokinase 2: DW352_22270.
(4) D-Fructose 1,6-bisphosphate <=> Glycerone phosphate + D-Glyceraldehyde 3-phosphate. Reaction R01068 (DW352_11285), as in step 7 of module M00003.
(5) Glycerone phosphate <=> D-Glyceraldehyde 3-phosphate. Reaction R01015 (DW352_04620), as in step 6 of module M00003.
(6) D-Glyceraldehyde 3-phosphate <=> 3-Phospho-D-glyceroyl phosphate. Reaction R01061 (gap), as in step 5 of module M00003.
(7) 3-Phospho-D-glyceroyl phosphate <=> 3-Phospho-D-glycerate. Reaction R01512 (DW352_11280), as in step 4 of module M00003.
(8) 3-Phospho-D-glycerate <=> 2-Phospho-D-glycerate. Reaction R01518 (DW352_17860), as in step 3 of module M00003.
(9) 2-Phospho-D-glycerate <=> Phosphoenolpyruvate. Reaction R00658 (DW352_04660), as in step 2 of module M00003.
(10) Phosphoenolpyruvate => Pyruvate. ATP + Pyruvate <=> ADP + Phosphoenolpyruvate (R00200, EC 2.7.1.40). Catalysed by pyruvate kinase: pyk (DW352_23220).

[Further reactions]
  alpha-D-Glucose 6-phosphate <=> beta-D-Glucose 6-phosphate (R02739, EC 5.3.1.9). Catalysed by glucose-6-phosphate isomerase: DW352_24960.
  alpha-D-Glucose 6-phosphate <=> beta-D-Fructose 6-phosphate (R02740, EC 5.3.1.9). Catalysed by glucose-6-phosphate isomerase: DW352_24960.
  Pyruvate <=> Phosphoenolpyruvate. ATP + Pyruvate + H2O <=> AMP + Phosphoenolpyruvate + Orthophosphate (R00199, EC 2.7.9.2). Catalysed by pyruvate, water dikinase: DW352_09810.
  Pyruvate <=> Phosphoenolpyruvate. ATP + Pyruvate + Orthophosphate <=> AMP + Phosphoenolpyruvate + Diphosphate (R00206, EC 2.7.9.1). Catalysed by pyruvate, orthophosphate dikinase: DW352_03760, DW352_24515.
  Acetate => Acetyl-CoA. ATP + Acetate + CoA <=> AMP + Diphosphate + Acetyl-CoA (R00235, EC 6.2.1.1). Catalysed by acetyl-CoA synthetase: DW352_15500, acs (DW352_19365).
  Acetaldehyde <=> Acetate. Acetaldehyde + NAD+ + H2O <=> Acetate + NADH + H+ (R00710, EC 1.2.1.3). Catalysed by alcohol / (R,R)-butanediol / aldehyde dehydrogenase: DW352_17700.
  (S)-Lactate <=> Pyruvate. (S)-Lactate + NAD+ <=> Pyruvate + NADH + H+ (R00703, EC 1.1.1.27). Catalysed by L-lactate dehydrogenase: DW352_00965.
  Ethanol <=> Acetaldehyde. Ethanol + NAD+ <=> Acetaldehyde + NADH + H+ (R00754, EC 1.1.1.1). Catalysed by S-(hydroxymethyl)glutathione dehydrogenase / alcohol dehydrogenase: DW352_20235; alcohol dehydrogenase, propanol-preferring: DW352_05930, DW352_09855, DW352_17210; alcohol / (R,R)-butanediol / aldehyde dehydrogenase: DW352_17700.
  D-Glucose 1-phosphate <=> alpha-D-Glucose 6-phosphate (R00959, EC 5.4.2.2). Catalysed by phosphomannomutase / phosphoglucomutase: DW352_15975.

[Modules complete in this genome]
  Glycolysis, core module involving three-carbon compounds (M00002)
  Gluconeogenesis, oxaloacetate => fructose-6P (M00003)
  Pyruvate oxidation, pyruvate => acetyl-CoA (M00307)
